MapMan bin: Photosynthesis > photophosphorylation > photosystem II > assembly > LHCII-stabilizing factor  (SEP3)
Species: Acer truncatum
Database: MapMan bin assignment (PLAZA 5.0)
Identifier: 1.1.1.3.23
Parent bin: Photosynthesis > photophosphorylation > photosystem II > assembly

Genes assigned to this bin (2):
- Atru.chr9.1211
- Atru.chr6.1975
